Organism: Quercus lobata
Source: MapMan bin assignment (PLAZA 5.0)

Genes assigned to this bin (3):
- NADK2 (NAD kinase 2)
- NADK3 (NAD(H) kinase 3)
- NADK1 (NAD kinase 1)

MapMan bin: Coenzyme metabolism > NAD/NADP biosynthesis > NAD kinase
Identifier: 7.9.5
Parent bin: Coenzyme metabolism > NAD/NADP biosynthesis
